Target: Psen2
Organism: Rattus norvegicus (translated from human by orthology)
Evidence: text mining, prediction, high-throughput screens or automatic expansion of pathway diagrams; not curated as such by hand
Identifier: O88777
Protein name: Presenilin-2

Text-mined or predicted regulation:
A6J4J4 acts on Psen2 [NetworKIN; PMID 17570479]
Hmga1 (High mobility group protein HMG-I/HMG-Y) induces transcription of Psen2 [GEREDB; PMID 12718095, 12761578]
Bmal1 induces transcription of Psen2 [ExTRI; PMID 16887746]
Clock induces transcription of Psen2 [ExTRI; PMID 16887746]
Transcription factors without a cited paper, each regulates transcription of Psen2: A0A8I5ZMQ8, E2f4, Ets1, Fos, Hnf4a, Mitf, Tfap2c [PAZAR, DoRothEA confidence D]; A6HC66 [RegNetwork, TRED, DoRothEA confidence D]
Phosphorylation at Ser330 by A6J4J4 [KEA; PMID 17570479]